Organism: Neomonachus schauinslandi. Proteins placed by automatic annotation (unreviewed entries).

Other members. Genes: PIAS3 (A0A2Y9GWW1), NSMCE2 (A0A2Y9GZ18), PIAS1 (A0A2Y9HIP1), UBA2 (A0A2Y9I552), PIAS4 (A0A2Y9IA61), PIAS2 (A0A8M1MTM8)

Pathway: protein sumoylation (protein modification) in Neomonachus schauinslandi.
